Cell wall organisation > hemicellulose > xyloglucan > modification and degradation > xyloglucan O-acetyltransferase (AXY4)
Dioscorea dumetorum, MapMan bin assignment (PLAZA 5.0)

Identifier: 21.2.1.2.2
Parent bin: Cell wall organisation > hemicellulose > xyloglucan > modification and degradation

Genes assigned to this bin (2):
- DDU272G0416
- DDU473G0034
